One subsystem of EMBL GEMs Desulfotomaculum thermosubterraneum DSM 16057, a genome-scale metabolic model of Desulfotomaculum thermosubterraneum DSM 16057: 5 reactions and 4 genes.
The model file names no subsystems; reactions are grouped by the subsystem or pathway that their identifiers have in BiGG, VMH, KEGG or MetaCyc, so a group may be only a fragment of its pathway.

1. Hydroxyacylglutathione hydrolase, EC 3.1.2.6
   H2O + (R)-S-Lactoylglutathione -> Reduced glutathione + H+ + D-Lactate  (cytosol)
   Genes: WP_072869754.1

2. Methylglyoxal synthase, EC 4.2.3.3
   Dihydroxyacetone phosphate -> Methylglyoxal + Phosphate  (cytosol)
   Genes: none (spontaneous)

3. Aldose reductase (methylglyoxal), EC 1.1.1.-
   H+ + Methylglyoxal + NADPH -> Acetol + NADP+  (cytosol)
   Genes: WP_072869716.1

4. D-Lactaldehyde:NAD+ 1-oxidoreductase, EC 1.1.1.79
   H+ + Methylglyoxal + NADH -> D-Lactaldehyde + NAD+  (cytosol)
   Genes: WP_072867711.1

5. Lacaldehyde reductase (R-propane-1,2-diol forming), EC 1.1.1.77
   H+ + D-Lactaldehyde + NADH <-> (R)-Propane-1,2-diol + NAD+  (cytosol)
   Genes: WP_072868752.1

Genes: WP_072869716.1, WP_072869754.1, WP_072867711.1, WP_072868752.1

Subsystem: Methylglyoxal Metabolism